Organism: Brassica rapa
Source: MapMan bin assignment (PLAZA 5.0)

Genes assigned to this bin (9):
BraA01t00243Z BraA07t31653Z BraA06t27498Z BraA09t40386Z BraA06t24103Z BraA06t26990Z BraA02t04672Z BraA04t17459Z BraA03t10550Z

MapMan bin: Protein modification > phosphorylation > TKL protein kinase superfamily > protein kinase (LRR-VII)
Identifier: 18.4.1.7
Parent bin: Protein modification > phosphorylation > TKL protein kinase superfamily
